MapMan bin: Protein translocation > peroxisome > importomer translocation system > cargo-receptor system > component Pex7
Species: Pisum sativum
Database: MapMan bin assignment (PLAZA 5.0)
Identifier: 23.4.1.1.2
Parent bin: Protein translocation > peroxisome > importomer translocation system > cargo-receptor system

Genes assigned to this bin (1):
- Psat1g197880
